Fatty acid degradation - Streptomyces aquilus
KEGG pathway saqu00071
Organism: Streptomyces aquilus (Prokaryotes > Bacteria > Actinomycetota > Streptomyces)
The steps and any description are KEGG's general ones. This genome's genes are matched to them by orthology.
Class: Metabolism > Lipid metabolism

## beta-Oxidation (module M00087, complete in this genome)
1) Palmitoyl-CoA => trans-Hexadec-2-enoyl-CoA. Palmitoyl-CoA + FAD <=> trans-Hexadec-2-enoyl-CoA + FADH2 (R01279, EC 1.3.8.7, 1.3.8.8). Catalysed by acyl-CoA dehydrogenase: EJC51_11285; long-chain-acyl-CoA dehydrogenase: EJC51_19130, EJC51_39315.
2) trans-Hexadec-2-enoyl-CoA <=> (S)-3-Hydroxyhexadecanoyl-CoA. (S)-3-Hydroxyhexadecanoyl-CoA <=> trans-Hexadec-2-enoyl-CoA + H2O (R04738, EC 4.2.1.17). Catalysed by enoyl-CoA hydratase: EJC51_33420; 3-hydroxyacyl-CoA dehydrogenase / enoyl-CoA hydratase / 3-hydroxybutyryl-CoA epimerase: EJC51_39325.
3) (S)-3-Hydroxyhexadecanoyl-CoA <=> 3-Oxopalmitoyl-CoA. (S)-3-Hydroxyhexadecanoyl-CoA + NAD+ <=> 3-Oxopalmitoyl-CoA + NADH + H+ (R04737, EC 1.1.1.35). Catalysed by 3-hydroxyacyl-CoA dehydrogenase / enoyl-CoA hydratase / 3-hydroxybutyryl-CoA epimerase: EJC51_39325.
4) 3-Oxopalmitoyl-CoA <=> Tetradecanoyl-CoA + Acetyl-CoA. Tetradecanoyl-CoA + Acetyl-CoA <=> CoA + 3-Oxopalmitoyl-CoA (R03991, EC 2.3.1.16). Catalysed by acetyl-CoA acyltransferase: EJC51_13645, EJC51_15525, EJC51_09095, EJC51_35950.
5) Tetradecanoyl-CoA => trans-Tetradec-2-enoyl-CoA. Tetradecanoyl-CoA + FAD <=> trans-Tetradec-2-enoyl-CoA + FADH2 (R03990, EC 1.3.8.7, 1.3.8.8). Catalysed by acyl-CoA dehydrogenase: EJC51_11285; long-chain-acyl-CoA dehydrogenase: EJC51_19130, EJC51_39315.
6) trans-Tetradec-2-enoyl-CoA <=> (S)-3-Hydroxytetradecanoyl-CoA. (S)-3-Hydroxytetradecanoyl-CoA <=> trans-Tetradec-2-enoyl-CoA + H2O (R04740, EC 4.2.1.17). Catalysed by enoyl-CoA hydratase: EJC51_33420; 3-hydroxyacyl-CoA dehydrogenase / enoyl-CoA hydratase / 3-hydroxybutyryl-CoA epimerase: EJC51_39325.
7) (S)-3-Hydroxytetradecanoyl-CoA <=> 3-Oxotetradecanoyl-CoA. (S)-3-Hydroxytetradecanoyl-CoA + NAD+ <=> 3-Oxotetradecanoyl-CoA + NADH (R04739, EC 1.1.1.35). Catalysed by 3-hydroxyacyl-CoA dehydrogenase / enoyl-CoA hydratase / 3-hydroxybutyryl-CoA epimerase: EJC51_39325.
8) 3-Oxotetradecanoyl-CoA <=> Lauroyl-CoA + Acetyl-CoA. Lauroyl-CoA + Acetyl-CoA <=> CoA + 3-Oxotetradecanoyl-CoA (R03858, EC 2.3.1.16). Catalysed by acetyl-CoA acyltransferase: EJC51_13645, EJC51_15525, EJC51_09095, EJC51_35950.
9) Lauroyl-CoA => 2-trans-Dodecenoyl-CoA. Lauroyl-CoA + FAD <=> 2-trans-Dodecenoyl-CoA + FADH2 (R03857, EC 1.3.8.7, 1.3.8.8). Catalysed by acyl-CoA dehydrogenase: EJC51_11285; long-chain-acyl-CoA dehydrogenase: EJC51_19130, EJC51_39315.
10) 2-trans-Dodecenoyl-CoA <=> (S)-3-Hydroxydodecanoyl-CoA. (S)-3-Hydroxydodecanoyl-CoA <=> 2-trans-Dodecenoyl-CoA + H2O (R04170, EC 4.2.1.17). Catalysed by enoyl-CoA hydratase: EJC51_33420; 3-hydroxyacyl-CoA dehydrogenase / enoyl-CoA hydratase / 3-hydroxybutyryl-CoA epimerase: EJC51_39325.
11) (S)-3-Hydroxydodecanoyl-CoA <=> 3-Oxododecanoyl-CoA. (S)-3-Hydroxydodecanoyl-CoA + NAD+ <=> 3-Oxododecanoyl-CoA + NADH + H+ (R04741, EC 1.1.1.35). Catalysed by 3-hydroxyacyl-CoA dehydrogenase / enoyl-CoA hydratase / 3-hydroxybutyryl-CoA epimerase: EJC51_39325.
12) 3-Oxododecanoyl-CoA <=> Decanoyl-CoA + Acetyl-CoA. Decanoyl-CoA + Acetyl-CoA <=> CoA + 3-Oxododecanoyl-CoA (R04742, EC 2.3.1.16). Catalysed by acetyl-CoA acyltransferase: EJC51_13645, EJC51_15525, EJC51_09095, EJC51_35950.
13) Decanoyl-CoA => trans-Dec-2-enoyl-CoA. Decanoyl-CoA + FAD <=> trans-Dec-2-enoyl-CoA + FADH2 (R04754, EC 1.3.8.7, 1.3.8.8). Catalysed by acyl-CoA dehydrogenase: EJC51_11285; long-chain-acyl-CoA dehydrogenase: EJC51_19130, EJC51_39315.
14) trans-Dec-2-enoyl-CoA <=> (S)-Hydroxydecanoyl-CoA. (S)-Hydroxydecanoyl-CoA <=> trans-Dec-2-enoyl-CoA + H2O (R04744, EC 4.2.1.17). Catalysed by enoyl-CoA hydratase: EJC51_33420; 3-hydroxyacyl-CoA dehydrogenase / enoyl-CoA hydratase / 3-hydroxybutyryl-CoA epimerase: EJC51_39325.
15) (S)-Hydroxydecanoyl-CoA <=> 3-Oxodecanoyl-CoA. Reaction R04743. No gene is listed for this step.
16) 3-Oxodecanoyl-CoA <=> Octanoyl-CoA + Acetyl-CoA. Octanoyl-CoA + Acetyl-CoA <=> CoA + 3-Oxodecanoyl-CoA (R03778, EC 2.3.1.16). Catalysed by acetyl-CoA acyltransferase: EJC51_13645, EJC51_15525, EJC51_09095, EJC51_35950.
17) Octanoyl-CoA => trans-Oct-2-enoyl-CoA. Octanoyl-CoA + FAD <=> trans-Oct-2-enoyl-CoA + FADH2 (R03777, EC 1.3.8.7, 1.3.8.8). Catalysed by acyl-CoA dehydrogenase: EJC51_11285; long-chain-acyl-CoA dehydrogenase: EJC51_19130, EJC51_39315.
18) trans-Oct-2-enoyl-CoA <=> (S)-3-Hydroxyoctanoyl-CoA. (S)-3-Hydroxyoctanoyl-CoA <=> trans-Oct-2-enoyl-CoA + H2O (R04746, EC 4.2.1.17). Catalysed by enoyl-CoA hydratase: EJC51_33420; 3-hydroxyacyl-CoA dehydrogenase / enoyl-CoA hydratase / 3-hydroxybutyryl-CoA epimerase: EJC51_39325.
19) (S)-3-Hydroxyoctanoyl-CoA <=> 3-Oxooctanoyl-CoA. (S)-3-Hydroxyoctanoyl-CoA + NAD+ <=> 3-Oxooctanoyl-CoA + NADH + H+ (R04745, EC 1.1.1.35). Catalysed by 3-hydroxyacyl-CoA dehydrogenase / enoyl-CoA hydratase / 3-hydroxybutyryl-CoA epimerase: EJC51_39325.
20) 3-Oxooctanoyl-CoA <=> Hexanoyl-CoA + Acetyl-CoA. Hexanoyl-CoA + Acetyl-CoA <=> CoA + 3-Oxooctanoyl-CoA (R04747, EC 2.3.1.16). Catalysed by acetyl-CoA acyltransferase: EJC51_13645, EJC51_15525, EJC51_09095, EJC51_35950.
21) Hexanoyl-CoA => trans-Hex-2-enoyl-CoA. Hexanoyl-CoA + FAD <=> trans-Hex-2-enoyl-CoA + FADH2 (R04751, EC 1.3.8.1, 1.3.8.7, 1.3.8.8). Catalysed by butyryl-CoA dehydrogenase: EJC51_11365; acyl-CoA dehydrogenase: EJC51_11285; long-chain-acyl-CoA dehydrogenase: EJC51_19130, EJC51_39315.
22) trans-Hex-2-enoyl-CoA <=> (S)-Hydroxyhexanoyl-CoA. (S)-Hydroxyhexanoyl-CoA <=> trans-Hex-2-enoyl-CoA + H2O (R04749, EC 4.2.1.17). Catalysed by enoyl-CoA hydratase: EJC51_33420; 3-hydroxyacyl-CoA dehydrogenase / enoyl-CoA hydratase / 3-hydroxybutyryl-CoA epimerase: EJC51_39325.
23) (S)-Hydroxyhexanoyl-CoA <=> 3-Oxohexanoyl-CoA. (S)-Hydroxyhexanoyl-CoA + NAD+ <=> 3-Oxohexanoyl-CoA + NADH + H+ (R04748, EC 1.1.1.35). Catalysed by 3-hydroxyacyl-CoA dehydrogenase / enoyl-CoA hydratase / 3-hydroxybutyryl-CoA epimerase: EJC51_39325.
24) 3-Oxohexanoyl-CoA <=> Butanoyl-CoA + Acetyl-CoA. Acetyl-CoA + Butanoyl-CoA <=> CoA + 3-Oxohexanoyl-CoA (R01177, EC 2.3.1.16, 2.3.1.9). Catalysed by acetyl-CoA C-acetyltransferase: EJC51_00625, EJC51_06290, EJC51_13645, EJC51_15525, EJC51_21040, EJC51_28205, EJC51_33005, EJC51_39320; acetyl-CoA acyltransferase: EJC51_13645, EJC51_15525, EJC51_09095, EJC51_35950.
25) Butanoyl-CoA => Crotonoyl-CoA. Butanoyl-CoA + FAD <=> FADH2 + Crotonoyl-CoA (R01175, EC 1.3.8.1, 1.3.8.7). Catalysed by butyryl-CoA dehydrogenase: EJC51_11365; acyl-CoA dehydrogenase: EJC51_11285.
26) Crotonoyl-CoA <=> (S)-3-Hydroxybutanoyl-CoA. (S)-3-Hydroxybutanoyl-CoA <=> Crotonoyl-CoA + H2O (R03026, EC 4.2.1.17). Catalysed by enoyl-CoA hydratase: EJC51_33420; 3-hydroxyacyl-CoA dehydrogenase / enoyl-CoA hydratase / 3-hydroxybutyryl-CoA epimerase: EJC51_39325.
27) (S)-3-Hydroxybutanoyl-CoA <=> Acetoacetyl-CoA. (S)-3-Hydroxybutanoyl-CoA + NAD+ <=> Acetoacetyl-CoA + NADH + H+ (R01975, EC 1.1.1.35). Catalysed by 3-hydroxyacyl-CoA dehydrogenase / enoyl-CoA hydratase / 3-hydroxybutyryl-CoA epimerase: EJC51_39325.
28) Acetoacetyl-CoA <=> Acetyl-CoA. 2 Acetyl-CoA <=> CoA + Acetoacetyl-CoA (R00238, EC 2.3.1.16, 2.3.1.9). Catalysed by acetyl-CoA C-acetyltransferase: EJC51_00625, EJC51_06290, EJC51_13645, EJC51_15525, EJC51_21040, EJC51_28205, EJC51_33005, EJC51_39320; acetyl-CoA acyltransferase: EJC51_13645, EJC51_15525, EJC51_09095, EJC51_35950.

## Further reactions
* Hexadecanoic acid <=> Palmitoyl-CoA. ATP + Hexadecanoic acid + CoA <=> AMP + Palmitoyl-CoA + Diphosphate (R01280, EC 6.2.1.3). Catalysed by long-chain-fatty-acid---CoA ligase: EJC51_01435, EJC51_02435, EJC51_05555, EJC51_06390, EJC51_11300, EJC51_14300, EJC51_16890, EJC51_18780, EJC51_28210, EJC51_38285.
* (S)-3-Hydroxybutanoyl-CoA <=> (R)-3-Hydroxybutanoyl-CoA (R03276, EC 5.1.2.3). Catalysed by 3-hydroxyacyl-CoA dehydrogenase / enoyl-CoA hydratase / 3-hydroxybutyryl-CoA epimerase: EJC51_39325.
* Glutaryl-CoA => Crotonoyl-CoA. Glutaryl-CoA + FAD <=> FADH2 + Crotonoyl-CoA + CO2 (R02487, EC 1.3.8.6). Catalysed by glutaryl-CoA dehydrogenase: EJC51_11690.
* Primary alcohol <=> Aldehyde. Primary alcohol + NAD+ <=> Aldehyde + NADH + H+ (R00623, EC 1.1.1.1). Catalysed by S-(hydroxymethyl)glutathione dehydrogenase / alcohol dehydrogenase: EJC51_11385, EJC51_15330; alcohol dehydrogenase, propanol-preferring: EJC51_03270, EJC51_04690, EJC51_18860.
* Aldehyde <=> Fatty acid. Aldehyde + NAD+ + H2O <=> Fatty acid + NADH + H+ (R00631, EC 1.2.1.3). Catalysed by aldehyde dehydrogenase (NAD+): EJC51_02500, EJC51_06010, EJC51_11390, EJC51_15450, EJC51_27245, EJC51_30435.
* Oxidized rubredoxin => Reduced rubredoxin. 2 Reduced rubredoxin + NAD+ + H+ <=> 2 Oxidized rubredoxin + NADH (R02000, EC 1.18.1.3). Catalysed by 3-phenylpropionate/trans-cinnamate dioxygenase ferredoxin reductase component: EJC51_01755, EJC51_14165, EJC51_16275, EJC51_43190, EJC51_44390.

## Modules complete in this genome
* beta-Oxidation, acyl-CoA synthesis (M00086)
* beta-Oxidation (M00087)
